Pathway: Nicotinate and nicotinamide metabolism - Arachidicoccus terrestris
KEGG pathway atee00760
Organism: Arachidicoccus terrestris (Prokaryotes > Bacteria > Bacteroidota > Arachidicoccus)
The steps and any description are KEGG's general ones. This genome's genes are matched to them by orthology.
Class: Metabolism > Metabolism of cofactors and vitamins

NAD biosynthesis, aspartate => quinolinate => NAD (module M00115, complete in this genome):
1. L-Aspartate => Iminoaspartate. L-Aspartate + Oxygen <=> Iminoaspartate + Hydrogen peroxide (R00481, EC 1.4.3.16). Catalysed by L-aspartate oxidase: nadB (K9M52_03560).
2. Iminoaspartate => Quinolinate. Quinolinate + 2 H2O + Orthophosphate <=> Iminoaspartate + Glycerone phosphate (R04292, EC 2.5.1.72). Catalysed by quinolinate synthase: nadA (K9M52_09355).
3. Quinolinate => Nicotinate D-ribonucleotide. Nicotinate D-ribonucleotide + Diphosphate + CO2 <=> Quinolinate + 5-Phospho-alpha-D-ribose 1-diphosphate (R03348, EC 2.4.2.19). Catalysed by nicotinate-nucleotide pyrophosphorylase (carboxylating): nadC (K9M52_16240).
4. Nicotinate D-ribonucleotide <=> Deamino-NAD+. ATP + Nicotinate D-ribonucleotide <=> Diphosphate + Deamino-NAD+ (R03005, EC 2.7.7.18). Catalysed by nicotinate-nucleotide adenylyltransferase: K9M52_09330.
5. Deamino-NAD+ => NAD+. ATP + Deamino-NAD+ + L-Glutamine + H2O <=> AMP + Diphosphate + NAD+ + L-Glutamate (R00257, EC 6.3.5.1). Catalysed by NAD+ synthase (glutamine-hydrolysing): K9M52_09710.

Further reactions:
Succinate semialdehyde => Succinate. Succinate semialdehyde + NAD+ + H2O <=> Succinate + NADH + H+ (R00713, EC 1.2.1.16). Catalysed by succinate-semialdehyde dehydrogenase / glutarate-semialdehyde dehydrogenase: K9M52_00560.
Succinate semialdehyde => Succinate. Succinate semialdehyde + NADP+ + H2O <=> Succinate + NADPH + H+ (R00714, EC 1.2.1.16, 1.2.1.79). Catalysed by succinate-semialdehyde dehydrogenase / glutarate-semialdehyde dehydrogenase: K9M52_00560.
Nicotinate D-ribonucleotide <=> Nicotinate. Nicotinate D-ribonucleotide + Diphosphate + ADP + Orthophosphate <=> Nicotinate + 5-Phospho-alpha-D-ribose 1-diphosphate + ATP + H2O + H+ (R01724, EC 6.3.4.21). Catalysed by nicotinate phosphoribosyltransferase: pncB (K9M52_05935).
Nicotinate D-ribonucleotide => Nicotinate D-ribonucleoside. Nicotinate D-ribonucleotide + H2O <=> Nicotinate D-ribonucleoside + Orthophosphate (R03346, EC 3.1.3.5). Catalysed by 5'/3'-nucleotidase: surE (K9M52_12565).
Nicotinate D-ribonucleoside <=> Nicotinate. Nicotinate D-ribonucleoside + Orthophosphate <=> Nicotinate + alpha-D-Ribose 1-phosphate + H+ (R02295, EC 2.4.2.1). Catalysed by purine-nucleoside phosphorylase: K9M52_16640.
Nicotinamide D-ribonucleotide <=> NAD+. ATP + Nicotinamide D-ribonucleotide <=> Diphosphate + NAD+ (R00137, EC 2.7.7.18). Catalysed by nicotinate-nucleotide adenylyltransferase: K9M52_09330.
NAD+ => NADP+. ATP + NAD+ <=> ADP + NADP+ (R00104, EC 2.7.1.23). Catalysed by NAD+ kinase: K9M52_11450.
Nicotinamide D-ribonucleotide => Nicotinate D-ribonucleotide. Nicotinamide D-ribonucleotide + H2O <=> Nicotinate D-ribonucleotide + Ammonia (R02322, EC 3.5.1.42). Catalysed by nicotinamide-nucleotide amidase: K9M52_02405.
Nicotinamide D-ribonucleotide => Nicotinamide-beta-riboside. Nicotinamide D-ribonucleotide + H2O <=> Nicotinamide-beta-riboside + Orthophosphate (R02323, EC 3.1.3.5). Catalysed by 5'/3'-nucleotidase: surE.
Nicotinamide-beta-riboside <=> Nicotinamide. Nicotinamide-beta-riboside + Orthophosphate <=> Nicotinamide + alpha-D-Ribose 1-phosphate (R02294, EC 2.4.2.1). Catalysed by purine-nucleoside phosphorylase: K9M52_16640.

Modules complete in this genome:
NAD biosynthesis, aspartate => quinolinate => NAD (M00115)
